Citric Acid Cycle in Izhakiella capsodis N6PO6
Subsystem of EMBL GEMs Izhakiella capsodis N6PO6, a genome-scale metabolic model of Izhakiella capsodis N6PO6. It holds 11 reactions and 20 genes.
The model file names no subsystems; reactions are grouped by the subsystem or pathway that their identifiers have in BiGG, VMH, KEGG or MetaCyc, so a group may be only a fragment of its pathway.

- Fumarate + H2O ⇌ L-Malate in the cytosol. Fumarase (EC 4.2.1.2), encoded by WP_092874439.1 or WP_092875088.1.
- L-Malate + NAD+ ⇌ H+ + NADH + Oxaloacetate in the cytosol. Malate dehydrogenase (EC 1.1.1.37), encoded by WP_092877170.1.
- Acetyl-CoA + H2O + Oxaloacetate → Citrate + CoA + H+ in the cytosol. Citrate synthase (EC 2.3.3.3), encoded by WP_092873569.1.
- Citrate ⇌ Isocitrate in the cytosol. Aconitase (EC 4.2.1.3), encoded by WP_092874687.1 or WP_092876339.1.
- Cis-Aconitate + H2O ⇌ Isocitrate in the cytosol. Aconitase (half-reaction B, Isocitrate hydro-lyase) (EC 4.2.1.3), encoded by WP_092874687.1 or WP_092876339.1.
- Isocitrate + NADP+ ⇌ 2-Oxoglutarate + CO2 + NADPH in the cytosol. Isocitrate dehydrogenase (NADP) (EC 1.1.1.42), encoded by WP_092874297.1.
- 2-Oxoglutarate + CoA + NAD+ → CO2 + NADH + Succinyl-CoA in the cytosol. 2-Oxogluterate dehydrogenase (EC 2.3.1.61), encoded by WP_092873582.1 and WP_092875120.1 and WP_092876753.1.
- ATP + CoA + Succinate ⇌ ADP + Phosphate + Succinyl-CoA in the cytosol. Succinyl-CoA synthetase (ADP-forming) (EC 6.2.1.5), encoded by WP_092873585.1 and WP_092873588.1.
- Citrate ⇌ Cis-Aconitate + H2O in the cytosol. Aconitase (half-reaction A, Citrate hydro-lyase) (EC 4.2.1.3), encoded by WP_092874687.1 or WP_092876339.1.
- Citrate → Acetate + Oxaloacetate in the cytosol. Citrate lyase (EC 4.1.3.6), encoded by WP_092874897.1 and WP_092874900.1 and WP_092874903.1 and WP_092874906.1.
- FADH2 + Fumarate → FAD + Succinate in the cytosol. Succinate dehydrogenase (EC 1.3.5.1), encoded by WP_092873571.1 and WP_092873573.1 and WP_092873575.1 and WP_092873578.1.